cob(II)yrinate a,c-diamide biosynthesis II (late cobalt incorporation)

Organism: Pseudomonas fluorescens SBW25
Source: PFLU216595Cyc 22.5 (computationally predicted pathway/genome database)

Steps:
1. S-adenosyl-L-methionine + uroporphyrinogen-III => H+ + S-adenosyl-L-homocysteine + precorrin-1 (EC 2.1.1.107; UROPORIIIMETHYLTRANSA-RXN)
   enzyme: siroheme synthase, encoded by cobA (PFLU_RS18505)
   enzyme: uroporphyrin-III C-methyltransferase, encoded by cobA (PFLU_RS22590)
   enzyme: SirA family protein, encoded by PFLU_RS07255
2. S-adenosyl-L-methionine + precorrin-1 => S-adenosyl-L-homocysteine + precorrin-2 (EC 2.1.1.107; RXN-8675)
   enzyme: SirA family protein, encoded by PFLU_RS07255
   enzyme: siroheme synthase, encoded by cobA (PFLU_RS18505)
   enzyme: uroporphyrin-III C-methyltransferase, encoded by cobA (PFLU_RS22590)
3. S-adenosyl-L-methionine + precorrin-2 => H+ + S-adenosyl-L-homocysteine + precorrin-3A (EC 2.1.1.130; 2.1.1.130-RXN)
   enzyme: precorrin-2 C(20)-methyltransferase, encoded by PFLU_RS02985
4. precorrin-3A + oxygen + NADH + H+ => precorrin-3B + H2O + NAD+ (EC 1.14.13.83; R321-RXN)
   enzyme: precorrin-3B synthase, encoded by cobG (PFLU_RS02975)
5. S-adenosyl-L-methionine + precorrin-3B => 2 H+ + precorrin-4 + S-adenosyl-L-homocysteine (EC 2.1.1.131; 2.1.1.131-RXN)
   enzyme: precorrin-3B C(17)-methyltransferase, encoded by cobJ (PFLU_RS02990)
6. S-adenosyl-L-methionine + precorrin-4 => precorrin-5 + S-adenosyl-L-homocysteine + H+ (EC 2.1.1.133; 2.1.1.133-RXN)
   enzyme: precorrin-4 C(11)-methyltransferase, encoded by cobM (PFLU_RS13015)
7. S-adenosyl-L-methionine + precorrin-5 + H2O => 2 H+ + precorrin-6A + S-adenosyl-L-homocysteine + acetate (EC 2.1.1.152; R322-RXN)
   enzyme: precorrin-6A synthase (deacetylating), encoded by PFLU_RS11980
8. precorrin-6A + NADPH + H+ => precorrin-6B + NADP+ (EC 1.3.1.54; 1.3.1.54-RXN)
   enzyme: cobalt-precorrin-6A reductase, encoded by PFLU_RS02965
9. S-adenosyl-L-methionine + precorrin-6B + H+ => precorrin-7 + S-adenosyl-L-homocysteine + CO2 (RXN-13824)
   enzyme: bifunctional cobalt-precorrin-7 (C(5))-methyltransferase/cobalt-precorrin-6B (C(15))-methyltransferase, encoded by PFLU_RS02970
10. S-adenosyl-L-methionine + precorrin-7 => precorrin-8x + S-adenosyl-L-homocysteine + 2 H+ (RXN-13826)
   enzyme: bifunctional cobalt-precorrin-7 (C(5))-methyltransferase/cobalt-precorrin-6B (C(15))-methyltransferase, encoded by PFLU_RS02970
11. H+ + precorrin-8x => hydrogenobyrinate (EC 5.4.99.61; 5.4.1.2-RXN)
   enzyme: precorrin-8X methylmutase, encoded by PFLU_RS02980
12. hydrogenobyrinate + 2 L-glutamine + 2 ATP + 2 H2O => 2 H+ + 2 L-glutamate + hydrogenobyrinate a,c-diamide + 2 ADP + 2 phosphate (EC 6.3.5.9; R341-RXN)
   enzyme: cobyrinic acid a,c-diamide synthase, encoded by PFLU_RS22025, PFLU_RS21665
13. hydrogenobyrinate a,c-diamide + Co2+ + ATP + H2O => 3 H+ + cob(II)yrinate a,c-diamide + ADP + phosphate (EC 6.6.1.2; R342-RXN)
   enzyme: cobaltochelatase subunit CobN, encoded by PFLU_RS13040

Genes (13): cobA, PFLU_RS07255, PFLU_RS02985, cobG, cobJ, cobM, PFLU_RS11980, PFLU_RS02965, PFLU_RS02970, PFLU_RS02980, PFLU_RS22025, PFLU_RS21665, PFLU_RS13040

Identifier: PWY-7376
Pathway class: cob(II)yrinate a,c-diamide biosynthesis
Linked pathways: 5,6-dimethylbenzimidazole -> 5,6-dimethylbenzimidazole biosynthesis I (aerobic); uroporphyrinogen-III -> tetrapyrrole biosynthesis I (from glutamate)
Evidence: computational
